Pathway: Chemical carcinogenesis - receptor activation - Talpa occidentalis (Iberian mole)
KEGG pathway tod05207
Organism: Talpa occidentalis (Iberian mole) (Eukaryotes > Animals > Mammals > Eulipotyphla)
The steps and any description are KEGG's general ones. This genome's genes are matched to them by orthology.
Class: Human Diseases > Cancer: overview

## Interactions and regulation (reference wiring, genes placed by orthology)
Key: -> activation, -| inhibition, => induced expression, =| repressed expression, --- binding, -+- dissociation, ..> indirect effect, -/- lost interaction, ... state change.
Nicotine -> CHRNA7; CHRNA4/CHRNB2; CHRNA3/CHRNB4; CHRNA3/CHRNB2
CHRNA4/CHRNB2 -> JAK2
JAK2 -> STAT3
STAT3 => IKBKE; CCND1/119246910 [CCND1]
CHRNA7 -> ARRB2/ARRB1; JAK2
ARRB2/ARRB1 -> SRC
SRC -> RAF1
RAF1 -> RB1
RB1 -/- E2F1
E2F1 => BIRC5; XIAP; CDC6; CDC25A
4-(N-Nitrosomethylamino)-1-(3-pyridyl)-1-butanone -> CHRNA7; CHRNA4/CHRNB2; CHRNA3/CHRNB4; CHRNA3/CHRNB2
N'-Nitrosonornicotine -> CHRNA7; CHRNA4/CHRNB2; CHRNA3/CHRNB4; CHRNA3/CHRNB2
Calcium cation -> PIK3CD group (PIK3CD, PIK3CA, PIK3CB, PIK3R3, PIK3R2, PIK3R1); HRAS/KRAS/NRAS
PIK3CD group -> Phosphatidylinositol-3,4,5-trisphosphate
Phosphatidylinositol-3,4,5-trisphosphate -> AKT1/AKT3/AKT2
AKT1/AKT3/AKT2 -> MTOR; NFKB1/RELA; BIRC5
HRAS/KRAS/NRAS -> RAF1
RAF1 -> MAP2K1/MAP2K2 (phosphorylation)
MAP2K1/MAP2K2 -> MAPK1/MAPK3 (phosphorylation)
MAPK1/MAPK3 -> FOS; JUN; MYC; BCL2
Serotonin -> PRKCA/PRKCB/PRKCG (indirect effect)
PRKCA/PRKCB/PRKCG -> RAF1
Bombesin -> PRKCA/PRKCB/PRKCG (indirect effect)
L-Adrenaline -> ADRB1/ADRB2/ADRB3
ADRB1/ADRB2/ADRB3 -> 119236959 [GNAS]/119236970 [GNAS]; GNAI3/GNAI1/GNAI2
GNAI3/GNAI1/GNAI2 -> PIK3CD group
AKT1/AKT3/AKT2 -| BAD (phosphorylation)
119236959 [GNAS]/119236970 [GNAS] -> ADCY1 group (ADCY1, ADCY2, ADCY3, ADCY4, ADCY5, ADCY6, ADCY7, ADCY8, ADCY9)
ADCY1 group -> 3',5'-Cyclic AMP
3',5'-Cyclic AMP -> PRKACB/PRKACA
PRKACB/PRKACA -> CREB1 group (CREB1, ATF2, ATF4, CREB3, CREB3L4, CREB3L3, CREB3L2, CREB3L1, CREB5, ATF6B, 119246923 [CREB3]) (phosphorylation)
L-Noradrenaline -> ADRB1/ADRB2/ADRB3
Nicotine -> ADRB1/ADRB2/ADRB3; CHRNA9
CHRNA9 -> PIK3CD group
PIK3CD group -> RPS6KA1 group (RPS6KA1, RPS6KA6, RPS6KA3, RPS6KA2)
AKT1/AKT3/AKT2 -> ESR1/ESR2 (phosphorylation)
RPS6KA1 group -> ESR1/ESR2
4-(N-Nitrosomethylamino)-1-(3-pyridyl)-1-butanone -> ADRB1/ADRB2/ADRB3; CHRNA9
Bisphenol A -> ESR1/ESR2
ESR1/ESR2 -> SRC
SRC -> HRAS/KRAS/NRAS
MAPK1/MAPK3 -> ESR1/ESR2 (phosphorylation)
Estradiol-17beta -> ESR1/ESR2
Bisphenol A -> EGFR
EGFR -> GRB2
GRB2 -> SOS2/SOS1
SOS2/SOS1 -> HRAS/KRAS/NRAS
the complex of VDR/FOS/JUN + ESR1/ESR2 => CHRNA9; CCND3
Arsenite/Sodium arsenite -> EGFR
EGFR -> PIK3CD group
AKT1/AKT3/AKT2 -> MTOR (indirect effect)
MTOR -| EIF4EBP1 (phosphorylation)
MTOR -> RPS6KB1/RPS6KB2 (phosphorylation)
Progesterone -> PAQR7/PAQR8/PAQR5; PGR; AR
PAQR7/PAQR8/PAQR5 -> PIK3CD group
Medroxyprogesterone acetate -> PAQR7/PAQR8/PAQR5; the complex of PGR + SRC; PGR; AR
the complex of PGR + SRC -> PIK3CD group; GRB2
PGR => CCND1/119246910 [CCND1]; TNFSF11; STAT5B/119230792 [STAT5A]; BCL6; KLF5; KLF4/119232930 [KLF4]; WNT1; NOTCH2; JAG1
ESR1/ESR2 => EGF; FGF8 group (FGF8, FGF17, FGF18, FGF7, FGF22, FGF16, FGF6, FGF3, FGF4, FGF20, FGF9, FGF5, FGF10); DLL4/DLL3/DLL1
2,3,7,8-Tetrachlorodibenzodioxin -> AHR
Benzo[a]pyrene -> AHR
Hexachlorobenzene -> AHR
3,3',4,4',5-Pentachlorobiphenyl -> AHR
DDT -> NR1I3
the complex of AHR + ARNT => 119237890 [CYP1A1]; 119259388 [CYP1B1]; EPHX1 group (EPHX1, EPHX2, EPHX3, EPHX4); GSTO2 group (GSTO2, GSTO1, MGST2, GSTM3, MGST3, MGST1, 119233723 [GST], 119233939 [GST], 119234106 [GST], 119234107 [GST], 119236897 [GST], 119237284 [GST], 119237285 [GST], 119237286 [GST], 119237287 [GST], 119252561 [GST], 119252563 [GST], 119252564 [GST], 129146286 [GST]); 119255216 [UGT] group (119255216 [UGT], 119255217 [UGT], 119255222 [UGT], 119256323 [UGT], 119260282 [UGT], 119260482 [UGT], 119260523 [UGT], 119260660 [UGT], 119260662 [UGT], 119260663 [UGT], 119260664 [UGT], 119260854 [UGT]); 119248644 [CYP2B]/119249343 [CYP2B]/119249344 [CYP2B]
Bis(2-ethylhexyl)phthalate -> PPARA
Di(2-ethylhexyl) adipate -> PPARA
Nafenopin -> PPARA
Clofibrate -> PPARA
Phenobarbital -> NR1I3
Gemfibrozil -> PPARA
Trichloroacetate -> PPARA
the complex of NR1I3 + RXRA/RXRB/RXRG => 119248644 [CYP2B]/119249343 [CYP2B]/119249344 [CYP2B]; 119241615 [CYP3A]; 119237890 [CYP1A1]/119237889 [CYP1A2]
PPARA --- RXRA/RXRB/RXRG

## Genes
119255216: UDP-glucuronosyltransferase 1A7-like [K00699; EC 2.4.1.17]
119255217: UDP-glucuronosyltransferase 1A7-like [K00699; EC 2.4.1.17]
119255222: UDP-glucuronosyltransferase 1A3-like [K00699; EC 2.4.1.17]
119256323: LOW QUALITY PROTEIN: UDP-glucuronosyltransferase 1A8-like [K00699; EC 2.4.1.17]
119260282: UDP-glucuronosyltransferase 2A2 isoform X2 [K00699; EC 2.4.1.17]
119260482: UDP-glucuronosyltransferase 2B31-like isoform X1 [K00699; EC 2.4.1.17]
119260523: LOW QUALITY PROTEIN: UDP-glucuronosyltransferase 2B4-like [K00699; EC 2.4.1.17]
119260660: UDP-glucuronosyltransferase 2B31-like isoform X1 [K00699; EC 2.4.1.17]
119260662: UDP-glucuronosyltransferase 2B31-like isoform X1 [K00699; EC 2.4.1.17]
119260663: UDP-glucuronosyltransferase 2B4-like isoform X1 [K00699; EC 2.4.1.17]
119260664: UDP-glucuronosyltransferase 2B31-like isoform X1 [K00699; EC 2.4.1.17]
119260854: UDP-glucuronosyltransferase 2B31-like [K00699; EC 2.4.1.17]
GSTO2 (119233645): glutathione S-transferase omega-2 [K00799; EC 2.5.1.18]
GSTO1 (119233646): glutathione S-transferase omega-1 isoform X1 [K00799; EC 2.5.1.18]
119233723: glutathione S-transferase theta-2B-like [K00799; EC 2.5.1.18]
119233939: glutathione S-transferase theta-3-like [K00799; EC 2.5.1.18]
119234106: glutathione S-transferase theta-1-like [K00799; EC 2.5.1.18]
119234107: glutathione S-transferase theta-4 [K00799; EC 2.5.1.18]
MGST2 (119234270): microsomal glutathione S-transferase 2 isoform X1 [K00799; EC 2.5.1.18]
GSTM3 (119236359): glutathione S-transferase Mu 3 [K00799; EC 2.5.1.18]
119236897: glutathione S-transferase Mu 1-like [K00799; EC 2.5.1.18]
119237284: glutathione S-transferase Mu 2-like isoform X2 [K00799; EC 2.5.1.18]
119237285: glutathione S-transferase Mu 1 [K00799; EC 2.5.1.18]
119237286: glutathione S-transferase Mu 1-like isoform X1 [K00799; EC 2.5.1.18]
119237287: glutathione S-transferase Mu 1-like [K00799; EC 2.5.1.18]
MGST3 (119241360): microsomal glutathione S-transferase 3 [K00799; EC 2.5.1.18]
MGST1 (119247666): microsomal glutathione S-transferase 1 [K00799; EC 2.5.1.18]
119252561: glutathione S-transferase A2 [K00799; EC 2.5.1.18]
119252563: glutathione S-transferase A4 [K00799; EC 2.5.1.18]
119252564: glutathione S-transferase alpha-4-like [K00799; EC 2.5.1.18]
129146286: glutathione S-transferase-like [K00799; EC 2.5.1.18]
PIK3CD (119236721): phosphatidylinositol 4,5-bisphosphate 3-kinase catalytic subunit delta isoform [K00922; EC 2.7.1.153]
PIK3CA (119257304): phosphatidylinositol 4,5-bisphosphate 3-kinase catalytic subunit alpha isoform [K00922; EC 2.7.1.153]
PIK3CB (119257726): phosphatidylinositol 4,5-bisphosphate 3-kinase catalytic subunit beta isoform isoform X1 [K00922; EC 2.7.1.153]
EPHX1 (119244568): epoxide hydrolase 1 [K01253; EC 3.3.2.9]
BAD (119250022): bcl2-associated agonist of cell death isoform X1 [K02158]
BCL2 (119243742): apoptosis regulator Bcl-2 [K02161]
CDC6 (119232098): cell division control protein 6 homolog [K02213]
NFKB1 (119243680): nuclear factor NF-kappa-B p105 subunit isoform X1 [K02580]
PIK3R3 (119237093): phosphatidylinositol 3-kinase regulatory subunit gamma isoform X1 [K02649]
PIK3R2 (119241117): phosphatidylinositol 3-kinase regulatory subunit beta [K02649]
PIK3R1 (119260810): phosphatidylinositol 3-kinase regulatory subunit alpha isoform X1 [K02649]
PRKCA (119231758): protein kinase C alpha type [K02677; EC 2.7.11.13]
HRAS (119249824): GTPase HRas isoform X1 [K02833]
SOS2 (119239071): son of sevenless homolog 2 [K03099]
SOS1 (119259378): son of sevenless homolog 1 isoform X1 [K03099]
WNT1 (119248399): proto-oncogene Wnt-1 [K03209]
HSP90AA1 (119239380): heat shock protein HSP 90-alpha [K04079]
119239419: heat shock protein HSP 90-alpha [K04079]
HSP90AB1 (119252516): heat shock protein HSP 90-beta [K04079]
ADRB1 (119234190): adrenergic receptor beta-1 [K04141]
ADRB2 (119242701): adrenergic receptor beta-2 [K04142]
ADRB3 (119257809): adrenergic receptor beta-3 [K04143]
CACNA1A (119241018): voltage-dependent P/Q-type calcium channel subunit alpha-1A isoform X2 [K04344]
PRKACB (119236720): cAMP-dependent protein kinase catalytic subunit beta isoform X2 [K04345; EC 2.7.11.11]
PRKACA (119241031): cAMP-dependent protein kinase catalytic subunit alpha isoform X1 [K04345; EC 2.7.11.11]
EGF (119243624): pro-epidermal growth factor isoform X1 [K04357]
FGF8 (119233727): fibroblast growth factor 8 [K04358]
FGF17 (119233989): fibroblast growth factor 17 isoform X2 [K04358]
FGF18 (119236494): fibroblast growth factor 18 [K04358]
FGF7 (119238608): fibroblast growth factor 7 [K04358]
FGF22 (119239834): fibroblast growth factor 22 [K04358]
FGF16 (119246660): fibroblast growth factor 16 [K04358]
FGF6 (119248385): fibroblast growth factor 6 [K04358]
FGF3 (119248799): fibroblast growth factor 3 [K04358]
FGF4 (119250505): fibroblast growth factor 4 [K04358]
FGF20 (119256992): fibroblast growth factor 20 [K04358]
FGF9 (119258917): fibroblast growth factor 9 [K04358]
FGF5 (119260547): fibroblast growth factor 5 isoform X1 [K04358]
FGF10 (119260669): fibroblast growth factor 10 [K04358]
EGFR (119231744): epidermal growth factor receptor isoform X1 [K04361; EC 2.7.10.1]
GRB2 (119232938): growth factor receptor-bound protein 2 [K04364]
RAF1 (119255730): RAF proto-oncogene serine/threonine-protein kinase isoform X1 [K04366; EC 2.7.11.1]
MAP2K1 (119238768): dual specificity mitogen-activated protein kinase kinase 1 isoform X1 [K04368; EC 2.7.12.2]
MAP2K2 (119240577): dual specificity mitogen-activated protein kinase kinase 2 [K04369; EC 2.7.12.2]
MAPK1 (119234388): mitogen-activated protein kinase 1 [K04371; EC 2.7.11.24]
MAPK3 (119241775): LOW QUALITY PROTEIN: mitogen-activated protein kinase 3 [K04371; EC 2.7.11.24]
RPS6KA1 (119235585): ribosomal protein S6 kinase alpha-1 isoform X1 [K04373; EC 2.7.11.1]
RPS6KA6 (119246048): ribosomal protein S6 kinase alpha-6 isoform X1 [K04373; EC 2.7.11.1]
RPS6KA3 (119246285): ribosomal protein S6 kinase alpha-3 isoform X1 [K04373; EC 2.7.11.1]
RPS6KA2 (119253043): ribosomal protein S6 kinase alpha-2 isoform X2 [K04373; EC 2.7.11.1]
ATF4 (119247241): cyclic AMP-dependent transcription factor ATF-4 [K04374]
MYC (119238040): LOW QUALITY PROTEIN: myc proto-oncogene protein [K04377]
FOS (119238328): protein c-Fos [K04379]
ARRB2 (119232829): beta-arrestin [K04439]
ARRB1 (119255631): beta-arrestin [K04439]
JAK2 (119232810): tyrosine-protein kinase JAK2 [K04447; EC 2.7.10.2]
JUN (119235421): transcription factor Jun [K04448]
ATF2 (119255950): cyclic AMP-dependent transcription factor ATF-2 [K04450]
AKT1 (119239481): RAC-alpha serine/threonine-protein kinase [K04456; EC 2.7.11.1]
AKT3 (119244519): RAC-gamma serine/threonine-protein kinase isoform X3 [K04456; EC 2.7.11.1]
AKT2 (119249321): RAC-beta serine/threonine-protein kinase [K04456; EC 2.7.11.1]
119246910: G1/S-specific cyclin-D1 [K04503]
CCND1 (119249876): G1/S-specific cyclin-D1 [K04503]
GNAI3 (119235137): guanine nucleotide-binding protein G(i) subunit alpha-3 [K04630]
GNAI1 (119244853): guanine nucleotide-binding protein G(i) subunit alpha-1 isoform X1 [K04630]
GNAI2 (119260497): guanine nucleotide-binding protein G(i) subunit alpha-2 [K04630]
119236959: LOW QUALITY PROTEIN: guanine nucleotide-binding protein G(s) subunit alpha isoforms XLas-like [K04632]
119236970: neuroendocrine secretory protein 55-like [K04632]
RPS6KB1 (119232527): ribosomal protein S6 kinase beta-1 isoform X1 [K04688; EC 2.7.11.1]
RPS6KB2 (119249909): ribosomal protein S6 kinase beta-2 isoform X1 [K04688; EC 2.7.11.1]
STAT3 (119232887): signal transducer and activator of transcription 3 isoform X1 [K04692]
XIAP (119245919): E3 ubiquitin-protein ligase XIAP isoform X2 [K04725; EC 2.3.2.27]
RELA (119248814): transcription factor p65 isoform X1 [K04735]
CHRNA3 (119255729): neuronal acetylcholine receptor subunit alpha-3 isoform X1 [K04805]
CHRNA4 (119237210): neuronal acetylcholine receptor subunit alpha-4 [K04806]
CHRNA7 (119244359): neuronal acetylcholine receptor subunit alpha-7 isoform X1 [K04809]
CHRNA9 (119260562): neuronal acetylcholine receptor subunit alpha-9 [K04810]
CHRNB2 (119235696): neuronal acetylcholine receptor subunit beta-2 [K04813]
CHRNB4 (119254723): neuronal acetylcholine receptor subunit beta-4 [K04815]
CACNA1B (119230884): LOW QUALITY PROTEIN: voltage-dependent N-type calcium channel subunit alpha-1B [K04849]
CACNA1C (119247058): voltage-dependent L-type calcium channel subunit alpha-1C isoform X1 [K04850]
CACNA1D (119237589): voltage-dependent L-type calcium channel subunit alpha-1D isoform X1 [K04851]
CACNA1F (119246715): voltage-dependent L-type calcium channel subunit alpha-1F isoform X1 [K04853]
CACNA1S (119234060): voltage-dependent L-type calcium channel subunit alpha-1S [K04857]
VEGFA (119252508): vascular endothelial growth factor A isoform X1 [K05448]
TNFSF11 (119259662): tumor necrosis factor ligand superfamily member 11 [K05473]
SRC (119233001): proto-oncogene tyrosine-protein kinase Src [K05704; EC 2.7.10.2]
CREB1 (119256146): cyclic AMP-responsive element-binding protein 1 isoform X1 [K05870]
DLL4 (119238503): delta [K06051]
DLL3 (119250425): delta [K06051]
DLL1 (119251571): delta [K06051]
JAG1 (119232589): jagged-1 [K06052]
RB1 (119258908): retinoblastoma-associated protein isoform X1 [K06618]
CDC25A (119259478): M-phase inducer phosphatase 1 isoform X1 [K06645; EC 3.1.3.48]
MTOR (119235686): serine/threonine-protein kinase mTOR [K07203; EC 2.7.11.1]
EIF4EBP1 (119257810): eukaryotic translation initiation factor 4E-binding protein 1 [K07205]
IKBKE (119234149): inhibitor of nuclear factor kappa-B kinase subunit epsilon isoform X1 [K07211; EC 2.7.11.10]
PPARA (119247149): peroxisome proliferator-activated receptor alpha [K07294]
119237890: cytochrome P450 1A1 isoform X1 [K07408; EC 1.14.14.1]
119237889: cytochrome P450 1A2 [K07409; EC 1.14.14.1]
119259388: cytochrome P450 1B1 [K07410; EC 1.14.14.1]
119248644: cytochrome P450 2B4-like [K07412; EC 1.14.14.1]
119249343: cytochrome P450 2B11-like [K07412; EC 1.14.14.1]
119249344: cytochrome P450 2B11-like [K07412; EC 1.14.14.1]
119241615: cytochrome P450 3A12-like [K07424; EC 1.14.14.1]
KRAS (119247626): GTPase KRas isoform X1 [K07827]
NRAS (119236713): GTPase NRas [K07828]
ADCY1 (119231485): adenylate cyclase type 1 isoform X1 [K08041; EC 4.6.1.1]
ADCY2 (119260631): adenylate cyclase type 2 isoform X1 [K08042; EC 4.6.1.1]
ADCY3 (119259500): adenylate cyclase type 3 [K08043; EC 4.6.1.1]
ADCY4 (119238960): adenylate cyclase type 4 isoform X1 [K08044; EC 4.6.1.1]
ADCY5 (119257456): adenylate cyclase type 5 [K08045; EC 4.6.1.1]
ADCY6 (119247875): adenylate cyclase type 6 isoform X2 [K08046; EC 4.6.1.1]
ADCY7 (119249160): adenylate cyclase type 7 [K08047; EC 4.6.1.1]
ADCY8 (119237825): adenylate cyclase type 8 isoform X1 [K08048; EC 4.6.1.1]
ADCY9 (119241983): adenylate cyclase type 9 [K08049; EC 4.6.1.1]
RXRA (119231234): retinoic acid receptor RXR-alpha [K08524]
RXRB (119252328): retinoic acid receptor RXR-beta isoform X1 [K08525]
RXRG (119242278): retinoic acid receptor RXR-gamma [K08526]
VDR (119247595): vitamin D3 receptor [K08539]
NR1I3 (119241373): constitutive androstane receptor [K08541]
ESR1 (119253014): estrogen receptor alpha [K08550]
ESR2 (119239176): estrogen receptor beta [K08551]
PGR (119240412): progesterone receptor [K08556]
AR (119246114): androgen receptor [K08557]
EPHX2 (119258012): bifunctional epoxide hydrolase 2 [K08726; EC 3.3.2.10, 3.1.3.76]
BIRC5 (119232055): baculoviral IAP repeat-containing protein 5 [K08731]
CREB5 (119243789): cyclic AMP-responsive element-binding protein 5 isoform X3 [K09047]
CREB3 (119232783): cyclic AMP-responsive element-binding protein 3 [K09048]
CREB3L4 (119235594): cyclic AMP-responsive element-binding protein 3-like protein 4 isoform X1 [K09048]
CREB3L3 (119239846): cyclic AMP-responsive element-binding protein 3-like protein 3 [K09048]
119246923: cyclic AMP-responsive element-binding protein 3 [K09048]
CREB3L2 (119247555): cyclic AMP-responsive element-binding protein 3-like protein 2 [K09048]
CREB3L1 (119255317): cyclic AMP-responsive element-binding protein 3-like protein 1 [K09048]
ATF6B (119252241): cyclic AMP-dependent transcription factor ATF-6 beta isoform X1 [K09049]
AHR (119243054): aryl hydrocarbon receptor [K09093]
ARNT (119237264): aryl hydrocarbon receptor nuclear translocator [K09097]
KLF5 (119259939): krueppel-like factor 5 [K09206]
HSP90B1 (119247362): endoplasmin [K09487]
CCND3 (119252455): G1/S-specific cyclin-D3 isoform X1 [K10152]
119230792: signal transducer and activator of transcription 5A [K11223]
STAT5B (119232882): signal transducer and activator of transcription 5B [K11224]
KPNB1 (119230647): importin subunit beta-1 [K14293]
KPNA6 (119237292): importin subunit alpha-6/7 [K15042]
KPNA5 (119252819): importin subunit alpha-6/7 [K15042]
KPNA2 (119231823): importin subunit alpha-1/8 [K15043]
KPNA7 (119240166): importin subunit alpha-1/8 [K15043]
BCL6 (119257385): B-cell lymphoma 6 protein [K15618]
PTGES3 (119248069): prostaglandin E synthase 3 isoform X1 [K15730; EC 5.3.99.3]
119253423: prostaglandin E synthase 3-like [K15730; EC 5.3.99.3]
E2F1 (119234016): transcription factor E2F1 isoform X1 [K17454]
AIPL1 (119231487): AH receptor-interacting protein [K17767]
AIP (119249905): AH receptor-interacting protein [K17767]
KLF4 (119232215): krueppel-like factor 4 [K17846]
119232930: krueppel-like factor 4 [K17846]
PRKCB (119241818): protein kinase C beta type isoform X2 [K19662; EC 2.7.11.13]
PRKCG (119249714): protein kinase C gamma type [K19663; EC 2.7.11.13]
NOTCH2 (119236913): Notch 2 [K20994]
EPHX3 (119240022): epoxide hydrolase 3 [K22368; EC 3.3.2.10]
EPHX4 (119236476): epoxide hydrolase 4 [K22369; EC 3.3.-.-]
119243939: importin subunit alpha-4/3 [K23583]
KPNA4 (119257872): importin subunit alpha-4/3 [K23583]
KPNA3 (119258891): importin subunit alpha-4/3 [K23583]
KPNA1 (119257470): importin subunit alpha-5 [K23940]
PAQR7 (119236210): membrane progestin receptor alpha [K25039]
PAQR8 (119252556): membrane progestin receptor beta [K25040]
PAQR5 (119238799): membrane progestin receptor gamma [K25041]
